Propanoate degradation in Microbispora cellulosiformans

Class: Organic acid metabolism. Proteins placed by automatic annotation (unreviewed entries).

Member: aconitate hydratase (EC 4.2.1.3). Genes: F5972_06095 (A0A5J5K9I5)
  citrate = D-threo-isocitrate [RHEA:10336]
Member: 3-isopropylmalate dehydratase (EC 4.2.1.33). Genes: leuC (F5972_22040, A0A5J5K240)
  (2R,3S)-3-isopropylmalate = (2S)-2-isopropylmalate [RHEA:32287]
